# TNF
Organism: Ovis aries
Protein name: Tumor necrosis factor

Receptors in cell-cell communication lists:
1. TNFRSF1A: listed by ConnectomeDB2025; inferred from the human pair; PMID 12887920, 17195449, 19084540, 33495441, 7852363
2. TNFRSF1B: listed by ConnectomeDB2025; inferred from the human pair; PMID 17195449, 19084540, 7664431